Organism: Polycladomyces abyssicola JIR-001, genome GCF_018326425.1 (Bacilli); 35 of 67 orthologous groups of one pathway present.

- DusA, tRNA-dihydrouridine synthase (COG0042; EC 1.3.1.91): KI215_RS00520 (WP_212773715.1, 333 aa)
  (1) 5,6-dihydrouridine(20) in tRNA + NADP(+) = uridine(20) in tRNA + NADPH + H(+). (2) 5,6-dihydrouridine(20) in tRNA + NAD(+) = uridine(20) in tRNA + NADH + H(+)
- MiaA, tRNA A37 N6-isopentenylltransferase MiaA (COG0324; EC 2.5.1.75): KI215_RS08770 (WP_212772382.1, 311 aa)
  adenosine(37) in tRNA + dimethylallyl diphosphate = N(6)-dimethylallyladenosine(37) in tRNA + diphosphate
- MiaB, tRNA A37 methylthiotransferase MiaB (COG0621; EC 2.8.4.3): KI215_RS08805 (WP_212772389.1, 492 aa), KI215_RS10970 (WP_212772769.1, 451 aa)
  N(6)-dimethylallyladenosine(37) in tRNA + (sulfur carrier)-SH + AH2 + 2 S-adenosyl-L-methionine = 2-methylsulfanyl-N(6)-dimethylallyladenosine(37) in tRNA + (sulfur carrier)-H + 5'-deoxyadenosine + L-methionine + A + S-adenosyl-L-homocysteine + 2 H(+)
- TsaB, tRNA A37 threonylcarbamoyladenosine modification protein TsaB (COG1214): KI215_RS01605 (WP_212773876.1, 234 aa)
- TsaC, tRNA A37 threonylcarbamoyladenosine synthetase subunit TsaC/SUA5/YrdC (COG0009; EC 2.7.7.87): KI215_RS15165 (WP_246512314.1, 352 aa)
  L-threonine + hydrogencarbonate + ATP = L-threonylcarbamoyladenylate + diphosphate + H2O
- TsaD, tRNA A37 threonylcarbamoyltransferase TsaD (COG0533; EC 2.3.1.234): KI215_RS01615 (WP_212773878.1, 345 aa), KI215_RS06890 (WP_212774801.1, 321 aa)
  L-threonylcarbamoyladenylate + adenosine(37) in tRNA = N(6)-L-threonylcarbamoyladenosine(37) in tRNA + AMP + H(+)
- TsaE, tRNA A37 threonylcarbamoyladenosine biosynthesis protein TsaE (COG0802): KI215_RS01600 (WP_212773875.1, 153 aa)
- TrmB, tRNA G46 N7-methylase TrmB (COG0220; EC 2.1.1.33): KI215_RS12140 (WP_212772986.1, 256 aa)
  guanosine(46) in tRNA + S-adenosyl-L-methionine = N(7)-methylguanosine(46) in tRNA + S-adenosyl-L-homocysteine
- TrmD, tRNA G37 N-methylase TrmD (COG0336; EC 2.1.1.228): KI215_RS09510 (WP_212775144.1, 246 aa)
  guanosine(37) in tRNA + S-adenosyl-L-methionine = N(1)-methylguanosine(37) in tRNA + S-adenosyl-L-homocysteine + H(+)
- MnmA, tRNA U34 2-thiouridine synthase MnmA/TrmU, contains the PP-loop ATPase domain (COG0482; EC 2.8.1.13): KI215_RS13225 (WP_212773181.1, 365 aa)
  S-sulfanyl-L-cysteinyl-[protein] + uridine(34) in tRNA + AH2 + ATP = 2-thiouridine(34) in tRNA + L-cysteinyl-[protein] + A + AMP + diphosphate + H(+)
- MnmE, tRNA U34 5-carboxymethylaminomethyl modifying GTPase MnmE/TrmE (COG0486): KI215_RS15805 (WP_212773629.1, 458 aa)
- MnmG, tRNA U34 5-carboxymethylaminomethyl modifying enzyme MnmG/GidA (COG0445): KI215_RS15800 (WP_212773628.1, 629 aa)
- PcnB, tRNA nucleotidyltransferase/poly(A) polymerase (COG0617; EC 2.7.7.72): KI215_RS08025 (WP_212772257.1, 408 aa)
  a tRNA precursor + 2 CTP + ATP = a tRNA with a 3' CCA end + 3 diphosphate
- QueA, S-adenosylmethionine:tRNA-ribosyltransferase-isomerase (queuine synthetase) (COG0809; EC 2.4.99.17): KI215_RS05600 (WP_212774574.1, 343 aa)
  7-aminomethyl-7-carbaguanosine(34) in tRNA + S-adenosyl-L-methionine = epoxyqueuosine(34) in tRNA + adenine + L-methionine + 2 H(+)
- QueC, 7-cyano-7-deazaguanine synthase (queuosine biosynthesis) (COG0603; EC 6.3.4.20): KI215_RS04460 (WP_212774374.1, 228 aa)
  7-carboxy-7-carbaguanine + NH4(+) + 2 ATP = 7-cyano-7-carbaguanine + 2 AMP + 2 diphosphate + 2 H(+)
- QueD, 6-pyruvoyl-tetrahydropterin synthase (COG0720; EC 4.1.2.50): KI215_RS04470 (WP_212774376.1, 178 aa)
  7,8-dihydroneopterin 3'-triphosphate + H2O = 6-carboxy-5,6,7,8-tetrahydropterin + triphosphate + acetaldehyde + 2 H(+)
- QueE, 7-carboxy-7-deazaguanine synthase NrdG/QueE (COG0602; EC:4.3.99.3): KI215_RS04465 (WP_212774375.1, 238 aa)
  6-carboxy-5,6,7,8-tetrahydropterin + H(+) = 7-carboxy-7-carbaguanine + NH4(+)
- QueFC, NADPH-dependent 7-cyano-7-deazaguanine reductase QueF, C-terminal domain (COG0780; EC 1.7.1.13): KI215_RS10560 (WP_205492614.1, 143 aa)
  7-aminomethyl-7-carbaguanine + 2 NADP(+) = 7-cyano-7-carbaguanine + 2 NADPH + 3 H(+)
- QueG, Epoxyqueuosine reductase QueG (queuosine biosynthesis) (COG1600; EC 1.17.99.6): KI215_RS04035 (WP_212774296.1, 379 aa)
  epoxyqueuosine(34) in tRNA + AH2 = queuosine(34) in tRNA + A + H2O
- SpoU, tRNA G18 (ribose-2'-O)-methylase SpoU (COG0566; EC 2.1.1.34): KI215_RS00820 (WP_212773771.1, 244 aa), KI215_RS04685 (WP_212774414.1, 268 aa), KI215_RS14425 (WP_212775222.1, 241 aa)
  guanosine(18) in tRNA + S-adenosyl-L-methionine = 2'-O-methylguanosine(18) in tRNA + S-adenosyl-L-homocysteine + H(+)
- TadA, tRNA(Arg) A34 adenosine deaminase TadA (COG0590; EC 3.5.4.33): KI215_RS00135 (WP_212773654.1, 155 aa)
  adenosine(34) in tRNA + H2O + H(+) = inosine(34) in tRNA + NH4(+)
- RluF, tRNA(Tyr)-35 pseudouridylate synthase RluF (COG1187): KI215_RS04830 (WP_212774438.1, 248 aa), KI215_RS07490 (WP_212774900.1, 238 aa)
- Tgt, Queuine/archaeosine tRNA-ribosyltransferase (COG0343; EC 2.4.2.29): KI215_RS05605 (WP_212774575.1, 377 aa)
  7-aminomethyl-7-carbaguanine + guanosine(34) in tRNA = 7-aminomethyl-7-carbaguanosine(34) in tRNA + guanine
- TilS, tRNA(Ile)-lysidine synthase TilS/MesJ or tRNA-C32 2-thiocytidine synthase TtcA (COG0037; EC 6.3.4.19;EC 2.8.1.-): KI215_RS00465 (WP_212773706.1, 477 aa)
  cytidine(34) in tRNA(Ile2) + L-lysine + ATP = lysidine(34) in tRNA(Ile2) + AMP + diphosphate + H(+)
- Trm4, tRNA-C34 or C48 C5-methylase Trm4/Trm9 (COG0144; EC:2.1.1.229;EC 2.1.1.-): KI215_RS04760 (WP_212774426.1, 456 aa), KI215_RS09745 (WP_212772557.1, 453 aa)
  5-(carboxymethyl)uridine(34) in tRNA + S-adenosyl-L-methionine = 5-(2-methoxy-2-oxoethyl)uridine(34) in tRNA + S-adenosyl-L-homocysteine
- TrmA, tRNA/tmRNA/rRNA uracil-C5-methylase, TrmA/RlmC/RlmD family (COG2265; EC 2.1.1.35;EC 2.1.1.189;EC 2.1.1.190): KI215_RS12755 (WP_212773095.1, 463 aa), KI215_RS13700 (WP_212773257.1, 459 aa)
  uridine(54) in tRNA + S-adenosyl-L-methionine = 5-methyluridine(54) in tRNA + S-adenosyl-L-homocysteine + H(+); uridine(747) in 23S rRNA + S-adenosyl-L-methionine = 5-methyluridine(747) in 23S rRNA + S-adenosyl-L-homocysteine + H(+); uridine(1939) in 23S rRNA + S-adenosyl-L-methionine = 5-methyluridine(1939) in 23S rRNA + S-adenosyl-L-homocysteine + H(+)
- TrmFO, Folate-dependent tRNA-U54 methylase TrmFO/GidA (COG1206; EC 2.1.1.74): KI215_RS09230 (WP_212772468.1, 439 aa)
  (1) uridine(54) in tRNA + (6R)-5,10-methylene-5,6,7,8-tetrahydrofolate + NADH + H(+) = 5-methyluridine(54) in tRNA + (6S)-5,6,7,8-tetrahydrofolate + NAD(+). (2) uridine(54) in tRNA + (6R)-5,10-methylene-5,6,7,8-tetrahydrofolate + NADPH + H(+) = 5-methyluridine(54) in tRNA + (6S)-5,6,7,8-tetrahydrofolate + NADP(+)
- CmoM, tRNA-U34 5-carboxymethoxyuridine methylase CmoM (COG2227; EC:2.1.1.-): KI215_RS04055 (WP_212774300.1, 154 aa), KI215_RS07040 (WP_212774828.1, 200 aa)
- TapT, tRNA-U47 aminocarboxypropyltransferase TapT (COG1187; EC:2.5.1.25): KI215_RS04830 (WP_212774438.1, 248 aa), KI215_RS07490 (WP_212774900.1, 238 aa)
  a uridine in tRNA + S-adenosyl-L-methionine = a 3-[(3S)-3-amino-3-carboxypropyl]uridine in tRNA + S-methyl-5'-thioadenosine + H(+)
- TrmK, tRNA-A22 N1-methylase (COG2384; EC 2.1.1.217): KI215_RS10795 (WP_212772739.1, 250 aa)
  adenosine(22) in tRNA + S-adenosyl-L-methionine = N(1)-methyladenosine(22) in tRNA + S-adenosyl-L-homocysteine + H(+)
- TrmL, tRNA(Leu) C34 or U34 (ribose-2'-O)-methylase TrmL, contains SPOUT domain (COG0219; EC 2.1.1.207): KI215_RS04050 (WP_212774299.1, 154 aa)
  (1) cytidine(34) in tRNA + S-adenosyl-L-methionine = 2'-O-methylcytidine(34) in tRNA + S-adenosyl-L-homocysteine + H(+). (2) 5-carboxymethylaminomethyluridine(34) in tRNA(Leu) + S-adenosyl-L-methionine = 5-carboxymethylaminomethyl-2'-O-methyluridine(34) in tRNA(Leu) + S-adenosyl-L-homocysteine + H(+)
- TrmO, tRNA (Thr-GGU) A37 N6-methylase (COG1720; EC 2.1.1.-): KI215_RS14340 (WP_212773366.1, 151 aa)
- TrmR, tRNA 5-hydroxyU34 O-methylase TrmR/YrrM (COG4122; EC 2.1.1.-): KI215_RS10610 (WP_246512088.1, 211 aa)
- TruA, tRNA-U38,U39,U40 pseudouridine synthase TruA (COG0101; EC 5.4.99.12): KI215_RS01080 (WP_212773807.1, 251 aa)
  uridine(38/39/40) in tRNA = pseudouridine(38/39/40) in tRNA
- TruB, tRNA-U55 pseudouridine synthase TruB (COG0130; EC 5.4.99.25): KI215_RS09085 (WP_212772443.1, 303 aa)
  uridine(55) in tRNA = pseudouridine(55) in tRNA
Not found in this genome: MiaE (COG4445), TcdA (COG1179), Bud32 (COG3642), Pcc1 (COG2892), Trm11 (COG1041), MnmC (COG4121), CCA1 (COG1746), Cgi121 (COG1617), Gcd14 (COG2519), Pus10 (COG1258), SEN2 (COG1676), SelU (COG2603), Tan1 (COG1818), Thg1 (COG4021), TiaS (COG1571), TmcA (COG1444), TmcAL (COG1323), Trl1 (COG5324), Trm5 (COG2520), Trm7 (COG0293), TrmJ (COG0565), Dcm (COG0270), CmoB (COG0500), TrmN6 (COG4123), TrmY (COG1901), Trm1 (COG1867), Trm10 (COG2419), Trm14 (COG0116), TruD (COG0585), Tyw1 (COG0731), Tyw3 (COG1590),  (COG2117)

Pathway or system: tRNA modification.
